# Homologous recombination - Pasteurella canis
KEGG pathway pcai03440
Organism: Pasteurella canis (Prokaryotes > Bacteria > other Gammaproteobacteria > Pasteurella)
Derived from the reference map by orthology, which does not show that the pathway is active here.
Class: Genetic Information Processing > Replication and repair

## Genes
recJ (K7G93_001105): single-stranded-DNA-specific exonuclease RecJ [K07462; EC 3.1.-.-]
ssb (K7G93_000556): single-stranded DNA-binding protein [K03111]
K7G93_001318: single-stranded DNA-binding protein [K03111]
recF (K7G93_000003): DNA replication/repair protein RecF [K03629]
recO (K7G93_001964): DNA repair protein RecO [K03584]
recR (K7G93_000248): recombination mediator RecR [K06187]
recA (K7G93_001469): recombinase RecA [K03553]
polA (K7G93_000083): DNA polymerase I [K02335; EC 2.7.7.7]
ruvA (K7G93_000207): Holliday junction branch migration protein RuvA [K03550]
ruvB (K7G93_000208): Holliday junction branch migration DNA helicase RuvB [K03551; EC 5.6.2.4]
ruvC (K7G93_000206): crossover junction endodeoxyribonuclease RuvC [K01159; EC 3.1.21.10]
recG (K7G93_000320): ATP-dependent DNA helicase RecG [K03655; EC 5.6.2.4]
recB (K7G93_000518): exodeoxyribonuclease V subunit beta [K03582; EC 3.1.11.5]
recC (K7G93_000227): exodeoxyribonuclease V subunit gamma [K03583; EC 3.1.11.5]
recD (K7G93_000519): exodeoxyribonuclease V subunit alpha [K03581; EC 3.1.11.5]
dnaE (K7G93_001215): DNA polymerase III subunit alpha [K02337; EC 2.7.7.7]
dnaN (K7G93_000002): DNA polymerase III subunit beta [K02338; EC 2.7.7.7]
dnaX (K7G93_000409): DNA polymerase III subunit gamma/tau [K02343; EC 2.7.7.7]
holA (K7G93_002037): DNA polymerase III subunit delta [K02340; EC 2.7.7.7]
K7G93_001995: DNA polymerase III subunit delta' [K02341; EC 2.7.7.7]
dnaQ (K7G93_001194): DNA polymerase III subunit epsilon [K02342; EC 2.7.7.7]
K7G93_000982: DNA polymerase III subunit chi [K02339; EC 2.7.7.7]
K7G93_000229: DNA polymerase III subunit psi [K02344; EC 2.7.7.7]
priA (K7G93_000015): primosomal protein N' [K04066; EC 5.6.2.4]
priB (K7G93_002074): primosomal replication protein N [K02686]
K7G93_000194: primosomal replication protein [K04067]
